Organism: Thyridium curvatum. Proteins placed by automatic annotation (unreviewed entries).

Member: glutaminase (EC 3.5.1.2); glutamin-(asparagin-)ase (EC 3.5.1.38); carbamoyl-phosphate synthase (glutamine-hydrolyzing) (EC 6.3.5.5); aspartate carbamoyltransferase (EC 2.1.3.2); carbamoyl-phosphate synthase (ammonia) (EC 6.3.4.16). Genes: E0L32_008571 (A0A507B081)
  L-glutamine + H2O = L-glutamate + NH4(+) [RHEA:15889]
  hydrogencarbonate + L-glutamine + 2 ATP + H2O = carbamoyl phosphate + L-glutamate + 2 ADP + phosphate + 2 H(+) [RHEA:18633]
  carbamoyl phosphate + L-aspartate = N-carbamoyl-L-aspartate + phosphate + H(+) [RHEA:20013]
  hydrogencarbonate + NH4(+) + 2 ATP = carbamoyl phosphate + 2 ADP + phosphate + 2 H(+) [RHEA:18029]
Other members. Genes: E0L32_002292 (A0A507AKF9)

Pathway: pyridoxal 5'-phosphate salvage (cofactor metabolism) in Thyridium curvatum.
